Transport in unclassified Prevotella (metagenomic species pangenome msp_0257)
Subsystem of Gut microbiome atlas model msp_0257, a genome-scale metabolic model of unclassified Prevotella (metagenomic species pangenome msp_0257). It holds 158 reactions.
The model file names no subsystems; reactions are grouped by the subsystem or pathway that their identifiers have in BiGG, VMH, KEGG or MetaCyc, so a group may be only a fragment of its pathway.

1. t_Cl
   Cl- [boundary] ⇌ Cl- [cytosol]

2. t_Sulfate
   Sulfate [boundary] ⇌ Sulfate [cytosol]

3. t_Cu2+
   Cu2+ [boundary] ⇌ Cu2+ [cytosol]

4. t_Mg
   Mg [boundary] ⇌ Mg [cytosol]

5. t_Ca2+
   Ca2+ [boundary] ⇌ Ca2+ [cytosol]

6. t_NH3
   NH3 [boundary] ⇌ NH3 [cytosol]

7. t_H2O
   H2O [boundary] ⇌ H2O [cytosol]

8. t_Biomass
   Biomass [boundary] ⇌ Biomass [cytosol]

9. t_Butyrate
   Butyrate [boundary] ⇌ Butyrate [cytosol]

10. t_D-Lactate
   D-Lactate [boundary] ⇌ D-Lactate [cytosol]

11. t_Formate
   Formate [boundary] ⇌ Formate [cytosol]

12. t_H2
   H2 [boundary] ⇌ H2 [cytosol]

13. t_L-Lactate
   L-Lactate [boundary] ⇌ L-Lactate [cytosol]

14. t_Phosphate
   Phosphate [boundary] ⇌ Phosphate [cytosol]

15. t_Propionate
   Propionate [boundary] ⇌ Propionate [cytosol]

16. t_O2
   O2 [boundary] ⇌ O2 [cytosol]

17. t_D-Glucose
   D-Glucose [boundary] ⇌ D-Glucose [cytosol]

18. t_CO2
   CO2 [boundary] ⇌ CO2 [cytosol]

19. t_Acetate
   Acetate [boundary] ⇌ Acetate [cytosol]

20. t_Succinate
   Succinate [boundary] ⇌ Succinate [cytosol]

21. t_(S,S)-2,3-Butanediol
   (S,S)-2,3-Butanediol [boundary] ⇌ (S,S)-2,3-Butanediol [cytosol]

22. t_BDOH
   BDOH [boundary] ⇌ BDOH [cytosol]

23. t_H2S
   H2S [boundary] ⇌ H2S [cytosol]

24. t_Fe2
   Fe2+ [boundary] ⇌ Fe2+ [cytosol]

25. t_fe3
   fe3 [boundary] ⇌ fe3 [cytosol]

26. t_Acetaldehyde
   Acetaldehyde [boundary] ⇌ Acetaldehyde [cytosol]

27. t_Adenosine
   Adenosine [boundary] ⇌ Adenosine [cytosol]

28. t_AMP
   AMP [boundary] ⇌ AMP [cytosol]

29. t_Amylotriose
   Amylotriose [boundary] ⇌ Amylotriose [cytosol]

30. t_BIOT
   BIOT [boundary] ⇌ BIOT [cytosol]

31. t_Choline
   Choline [boundary] ⇌ Choline [cytosol]

32. t_Cytidine
   Cytidine [boundary] ⇌ Cytidine [cytosol]

33. t_Cytosine
   Cytosine [boundary] ⇌ Cytosine [cytosol]

34. t_DAlanine
   D-Alanine [boundary] ⇌ D-Alanine [cytosol]

35. t_Deoxyadenosine
   Deoxyadenosine [boundary] ⇌ Deoxyadenosine [cytosol]

36. t_Deoxycytidine
   Deoxycytidine [boundary] ⇌ Deoxycytidine [cytosol]

37. t_Deoxyguanosine
   Deoxyguanosine [boundary] ⇌ Deoxyguanosine [cytosol]

38. t_Deoxyinosine
   Deoxyinosine [boundary] ⇌ Deoxyinosine [cytosol]

39. t_Deoxyuridine
   Deoxyuridine [boundary] ⇌ Deoxyuridine [cytosol]

40. t_DRibose
   D-Ribose [boundary] ⇌ D-Ribose [cytosol]

41. t_DSerine
   D-Serine [boundary] ⇌ D-Serine [cytosol]

42. t_GLUM
   GLUM [boundary] ⇌ GLUM [cytosol]

43. t_Glycerol
   Glycerol [boundary] ⇌ Glycerol [cytosol]

44. t_GSH
   GSH [boundary] ⇌ GSH [cytosol]

45. t_Guanine
   Guanine [boundary] ⇌ Guanine [cytosol]

46. t_H2S2O3
   H2S2O3 [boundary] ⇌ H2S2O3 [cytosol]

47. t_Heme
   Heme [boundary] ⇌ Heme [cytosol]

48. t_Homocysteine
   Homocysteine [boundary] ⇌ Homocysteine [cytosol]

49. t_HYXN
   HYXN [boundary] ⇌ HYXN [cytosol]

50. t_Inosine
   Inosine [boundary] ⇌ Inosine [cytosol]

51. t_LACT
   LACT [boundary] ⇌ LACT [cytosol]

52. t_LAlanine
   L-Alanine [boundary] ⇌ L-Alanine [cytosol]

53. t_LArabinose
   L-Arabinose [boundary] ⇌ L-Arabinose [cytosol]

54. t_LArginine
   L-Arginine [boundary] ⇌ L-Arginine [cytosol]

55. t_LAsparagine
   L-Asparagine [boundary] ⇌ L-Asparagine [cytosol]

56. t_LAspartate
   L-Aspartate [boundary] ⇌ L-Aspartate [cytosol]

57. t_LCysteine
   L-Cysteine [boundary] ⇌ L-Cysteine [cytosol]

58. t_LGlutamate
   L-Glutamate [boundary] ⇌ L-Glutamate [cytosol]

59. t_LGlutamine
   L-Glutamine [boundary] ⇌ L-Glutamine [cytosol]

60. t_LHistidine
   L-Histidine [boundary] ⇌ L-Histidine [cytosol]

61. t_LInositol
   L-Inositol [boundary] ⇌ L-Inositol [cytosol]

62. t_LIsoleucine
   L-Isoleucine [boundary] ⇌ L-Isoleucine [cytosol]

63. t_LLeucine
   L-Leucine [boundary] ⇌ L-Leucine [cytosol]

64. t_LLysine
   L-Lysine [boundary] ⇌ L-Lysine [cytosol]

65. t_LMethionine
   L-Methionine [boundary] ⇌ L-Methionine [cytosol]

66. t_LPhenylalanine
   L-Phenylalanine [boundary] ⇌ L-Phenylalanine [cytosol]

67. t_LThreonine
   L-Threonine [boundary] ⇌ L-Threonine [cytosol]

68. t_LTryptophan
   L-Tryptophan [boundary] ⇌ L-Tryptophan [cytosol]

69. t_LTyrosine
   L-Tyrosine [boundary] ⇌ L-Tyrosine [cytosol]

70. t_LValine
   L-Valine [boundary] ⇌ L-Valine [cytosol]

71. t_Maltose
   Maltose [boundary] ⇌ Maltose [cytosol]

72. t_Niacin
   Niacin [boundary] ⇌ Niacin [cytosol]

73. t_Ornithine
   Ornithine [boundary] ⇌ Ornithine [cytosol]

74. t_PPi
   PPi [boundary] ⇌ PPi [cytosol]

75. t_Pyridoxol
   Pyridoxol [boundary] ⇌ Pyridoxol [cytosol]

76. t_XAN
   XAN [boundary] ⇌ XAN [cytosol]

77. t_5Deoxyadenosine
   5'-Deoxyadenosine [boundary] ⇌ 5'-Deoxyadenosine [cytosol]

78. t_Acetoacetate
   Acetoacetate [boundary] ⇌ Acetoacetate [cytosol]

79. t_Calomide
   Calomide [boundary] ⇌ Calomide [cytosol]

80. t_Carnosine
   Carnosine [boundary] ⇌ Carnosine [cytosol]

81. t_Cbl
   Cbl [boundary] ⇌ Cbl [cytosol]

82. t_Citrate
   Citrate [boundary] ⇌ Citrate [cytosol]

83. t_CysGly
   Cys-Gly [boundary] ⇌ Cys-Gly [cytosol]

84. t_Glycine
   Glycine [boundary] ⇌ Glycine [cytosol]

85. t_Glycolaldehyde
   Glycolaldehyde [boundary] ⇌ Glycolaldehyde [cytosol]

86. t_LProline
   L-Proline [boundary] ⇌ L-Proline [cytosol]

87. t_Maltohexaose
   Maltohexaose [boundary] ⇌ Maltohexaose [cytosol]

88. t_Methanol
   Methanol [boundary] ⇌ Methanol [cytosol]

89. t_NAcetylDglucosamine
   N-Acetyl-D-glucosamine [boundary] ⇌ N-Acetyl-D-glucosamine [cytosol]

90. t_PM
   PM [boundary] ⇌ PM [cytosol]

91. t_Putrescine
   Putrescine [boundary] ⇌ Putrescine [cytosol]

92. t_Pyridoxal
   Pyridoxal [boundary] ⇌ Pyridoxal [cytosol]

93. t_Riboflavin
   Riboflavin [boundary] ⇌ Riboflavin [cytosol]

94. t_Salicin
   Salicin [boundary] ⇌ Salicin [cytosol]

95. t_Sorbitol
   Sorbitol [boundary] ⇌ Sorbitol [cytosol]

96. t_Spermidine
   Spermidine [boundary] ⇌ Spermidine [cytosol]

97. t_Sucrose
   Sucrose [boundary] ⇌ Sucrose [cytosol]

98. t_Taurine
   Taurine [boundary] ⇌ Taurine [cytosol]

99. t_Thiamin
   Thiamin [boundary] ⇌ Thiamin [cytosol]

100. t_Thyminose
   Thyminose [boundary] ⇌ Thyminose [cytosol]

101. t_TRHL
   TRHL [boundary] ⇌ TRHL [cytosol]

102. t_Uracil
   Uracil [boundary] ⇌ Uracil [cytosol]

103. t_Uridine
   Uridine [boundary] ⇌ Uridine [cytosol]

104. t_Ursin
   Ursin [boundary] ⇌ Ursin [cytosol]

105. t_Mn2+
   Mn2+ [boundary] ⇌ Mn2+ [cytosol]

106. t_Fumarate
   Fumarate [boundary] ⇌ Fumarate [cytosol]

107. t_Oxidized glutathione
   Oxidized glutathione [boundary] ⇌ Oxidized glutathione [cytosol]

108. t_Adenine
   Adenine [boundary] ⇌ Adenine [cytosol]

109. t_Nicotinamide
   Nicotinamide [boundary] ⇌ Nicotinamide [cytosol]

110. t_Co2+
   Co2+ [boundary] ⇌ Co2+ [cytosol]

111. t_D-Glutamate
   D-Glutamate [boundary] ⇌ D-Glutamate [cytosol]

112. t_Chorismate
   Chorismate [boundary] ⇌ Chorismate [cytosol]

113. t_Folate
   Folate [boundary] ⇌ Folate [cytosol]

114. t_N-Acetyl-D-mannosamine
   N-Acetyl-D-mannosamine [boundary] ⇌ N-Acetyl-D-mannosamine [cytosol]

115. t_Siroheme
   Siroheme [boundary] ⇌ Siroheme [cytosol]

116. t_Menaquinone 7
   Menaquinone 7 [boundary] ⇌ Menaquinone 7 [cytosol]

117. NADH dehydrogenase (menaquinone-7 & 4 protons) (rxn13727), EC 1.6.5.3
   NADH [cytosol] + 5 H+ [cytosol] + Menaquinone 7 [cytosol] → NAD [cytosol] + mql7 [cytosol] + 4 H+ [extracellularC]

118. NADH dehydrogenase (Menaquinone 7 & 2 protons) (rxn12665)
   NADH [cytosol] + 3 H+ [cytosol] + Menaquinone 7 [cytosol] → NAD [cytosol] + mql7 [cytosol] + 2 H+ [extracellularC]

119. t_2-Demethylmenaquinone 8
   2-Demethylmenaquinone 8 [boundary] ⇌ 2-Demethylmenaquinone 8 [cytosol]

120. NADH dehydrogenase (demethylmenaquinone-8 & 3 protons) (periplasm) (rxn08974), EC 1.6.5.3
   NADH [cytosol] + 2-Demethylmenaquinone 8 [cytosol] + H+ [extracellularC] → NAD [cytosol] + 2-Demethylmenaquinol 8 [cytosol]

121. NADH dehydrogenase (demethylmenaquinone-8 & 2.8 protons) (rxn10124), EC 1.6.5.3
   NADH [cytosol] + 3.8 H+ [cytosol] + 2-Demethylmenaquinone 8 [cytosol] → NAD [cytosol] + 2-Demethylmenaquinol 8 [cytosol] + 2.8 H+ [extracellularC]

122. t_Menaquinone 8
   Menaquinone 8 [boundary] ⇌ Menaquinone 8 [cytosol]

123. NADH dehydrogenase (menaquinone-8 & 3 protons) (periplasm) (rxn08973), EC 1.6.5.3
   NADH [cytosol] + 4 H+ [cytosol] + Menaquinone 8 [cytosol] → NAD [cytosol] + Menaquinol 8 [cytosol] + 3 H+ [extracellularC]

124. NADH dehydrogenase (menaquinone-8 & 2 protons) (rxn10123), EC 1.6.5.3
   NADH [cytosol] + 3 H+ [cytosol] + Menaquinone 8 [cytosol] → NAD [cytosol] + Menaquinol 8 [cytosol] + 2 H+ [extracellularC]

125. t_Ubiquinone-8
   Ubiquinone-8 [boundary] ⇌ Ubiquinone-8 [cytosol]

126. t_2-Oxobutyrate
   2-Oxobutyrate [boundary] ⇌ 2-Oxobutyrate [cytosol]

127. t_3MOP
   3MOP [boundary] ⇌ 3MOP [cytosol]

128. t_ABEE
   ABEE [boundary] ⇌ ABEE [cytosol]

129. t_Neu5Ac
   Neu5Ac [boundary] ⇌ Neu5Ac [cytosol]

130. t_Glycerol-3-phosphate
   Glycerol-3-phosphate [boundary] ⇌ Glycerol-3-phosphate [cytosol]

131. t_H+
   H+ [boundary] ⇌ H+ [cytosol]

132. t_indol
   indol [boundary] ⇌ indol [cytosol]

133. t_Nicotinamide ribonucleotide
   Nicotinamide ribonucleotide [boundary] ⇌ Nicotinamide ribonucleotide [cytosol]

134. t_PAN
   PAN [boundary] ⇌ PAN [cytosol]

135. t_Pyridoxal phosphate
   Pyridoxal phosphate [boundary] ⇌ Pyridoxal phosphate [cytosol]

136. t_Zn2+
   Zn2+ [boundary] ⇌ Zn2+ [cytosol]

137. t_1,2-Diacyl-sn-glycerol dioctadecanoyl
   1,2-Diacyl-sn-glycerol dioctadecanoyl [boundary] ⇌ 1,2-Diacyl-sn-glycerol dioctadecanoyl [cytosol]

138. t_meso-2,6-Diaminopimelate
   meso-2,6-Diaminopimelate [boundary] ⇌ meso-2,6-Diaminopimelate [cytosol]

139. t_L-Serine
   L-Serine [boundary] ⇌ L-Serine [cytosol]

140. t_D-Fructose
   D-Fructose [boundary] ⇌ D-Fructose [cytosol]

141. t_D-Mannose
   D-Mannose [boundary] ⇌ D-Mannose [cytosol]

142. t_Oxalate
   Oxalate [boundary] ⇌ Oxalate [cytosol]

143. t_beta D-Galactose
   beta D-Galactose [boundary] ⇌ beta D-Galactose [cytosol]

144. t_L-Fucose
   L-Fucose [boundary] ⇌ L-Fucose [cytosol]

145. t_Arabinan
   Arabinan [boundary] ⇌ Arabinan [cytosol]

146. t_Starch
   Starch [boundary] ⇌ Starch [cytosol]

147. t_octanoate
   octanoate [boundary] ⇌ octanoate [cytosol]

148. t_Melibiose
   Melibiose [boundary] ⇌ Melibiose [cytosol]

149. t_Amylose
   Amylose [boundary] ⇌ Amylose [cytosol]

150. t_Raffinose_Melitose
   Melitose [boundary] ⇌ Melitose [cytosol]

151. t_Isovaleric_acid
   Isovaleric acid [boundary] ⇌ Isovaleric acid [cytosol]

152. t_H2O2
   H2O2 [boundary] ⇌ H2O2 [cytosol]

153. NADH dehydrogenase (ubiquinone-8 & 3 protons) (periplasm) (rxn08972), EC 1.6.5.3
   NADH [cytosol] + 4 H+ [cytosol] + Ubiquinone-8 [cytosol] → NAD [cytosol] + Ubiquinol-8 [cytosol] + 3 H+ [extracellularC]

154. NADH:ubiquinone oxidoreductase (rxn06111), EC 1.6.5.3, 1.6.99.3
   QH2 [cytosol] → Q [cytosol] + 2 H+ [extracellularC]

155. NADH dehydrogenase (ubiquinone-8 & 4 protons) (rxn13726), EC 1.6.5.3
   NADH [cytosol] + 5 H+ [cytosol] + Ubiquinone-8 [cytosol] → NAD [cytosol] + Ubiquinol-8 [cytosol] + 4 H+ [extracellularC]

156. NADH dehydrogenase (methylmenaquinone-7 & 4 protons) (rxn13729), EC 1.6.5.3
   NADH [cytosol] + 5 H+ [cytosol] + methylmenaquinone 7 [cytosol] → NAD [cytosol] + methymenaquinol 7 [cytosol] + 4 H+ [extracellularC]

157. NADH dehydrogenase (ubiquinone-8 & 3.5 protons) (rxn10122), EC 1.6.5.3
   NADH [cytosol] + 4.5 H+ [cytosol] + Ubiquinone-8 [cytosol] → NAD [cytosol] + Ubiquinol-8 [cytosol] + 3.5 H+ [extracellularC]

158. t_Sulfite
   Sulfite [boundary] ⇌ Sulfite [cytosol]